# Protein homeostasis > ubiquitin-proteasome system > ubiquitin-fold protein conjugation > ubiquitin conjugation (ubiquitylation)

Organism: Tarenaya hassleriana
Source: MapMan bin assignment (PLAZA 5.0)

Protein homeostasis > ubiquitin-proteasome system > ubiquitin-fold protein conjugation > ubiquitin conjugation (ubiquitylation) > ubiquitin-fold protein (UBQ) (5):
- THA.LOC104812240
- THA.LOC104812493
- THA.LOC104812942
- THA.LOC104823235
- THA.LOC104826903

Protein homeostasis > ubiquitin-proteasome system > ubiquitin-fold protein conjugation > ubiquitin conjugation (ubiquitylation) > ubiquitin-activating E1 protein (UBA) (3):
THA.LOC104800756 THA.LOC104826795 THA.LOC104815811

Protein homeostasis > ubiquitin-proteasome system > ubiquitin-fold protein conjugation > ubiquitin conjugation (ubiquitylation) > ubiquitin-conjugating E2 protein (UBC) (26):
THA.LOC104801786, THA.LOC104804248, THA.LOC104805140, THA.LOC104808098, THA.LOC104808306, THA.LOC104809296, THA.LOC104809377, THA.LOC104812276, THA.LOC104812324, THA.LOC104813632, THA.LOC104813814, THA.LOC104813967, THA.LOC104814151, THA.LOC104816492, THA.LOC104818252, THA.LOC104818887, THA.LOC104820301, THA.LOC104821435, THA.LOC104822104, THA.LOC104822837, THA.LOC104822926, THA.LOC104823160, THA.LOC104823592, THA.LOC104825033, THA.LOC104826883,
THA.LOC104827601

Protein homeostasis > ubiquitin-proteasome system > ubiquitin-fold protein conjugation > ubiquitin conjugation (ubiquitylation) > ubiquitin-ligase E3 activities (299):
THA.LOC104798661, THA.LOC104798664, THA.LOC104798754, THA.LOC104798800, THA.LOC104798973, THA.LOC104798980, THA.LOC104799007, THA.LOC104799400, THA.LOC104799436, THA.LOC104799472, THA.LOC104799856, THA.LOC104799924, THA.LOC104799989, THA.LOC104800124, THA.LOC104800138, THA.LOC104800653, THA.LOC104800654, THA.LOC104800899, THA.LOC104800900, THA.LOC104801087, THA.LOC104801211, THA.LOC104801358, THA.LOC104801370, THA.LOC104801569, THA.LOC104801803,
THA.LOC104802042, THA.LOC104802076, THA.LOC104802179, THA.LOC104802391, THA.LOC104802629, THA.LOC104802638, THA.LOC104802655, THA.LOC104802730, THA.LOC104802795, THA.LOC104802895, THA.LOC104803085, THA.LOC104803517, THA.LOC104803600, THA.LOC104803779, THA.LOC104803818, THA.LOC104803874, THA.LOC104803899, THA.LOC104804057, THA.LOC104804223, THA.LOC104804362, THA.LOC104804377, THA.LOC104804413, THA.LOC104804754, THA.LOC104804982, THA.LOC104805080,
THA.LOC104805161, THA.LOC104805165, THA.LOC104805417, THA.LOC104805495, THA.LOC104805636, THA.LOC104805693, THA.LOC104805746, THA.LOC104805749, THA.LOC104805755, THA.LOC104805756, THA.LOC104805864, THA.LOC104805890, THA.LOC104805990, THA.LOC104806211, THA.LOC104806332, THA.LOC104806376, THA.LOC104806419, THA.LOC104806500, THA.LOC104806557, THA.LOC104806713, THA.LOC104806828, THA.LOC104806877, THA.LOC104807008, THA.LOC104807264, THA.LOC104807333,
THA.LOC104807418, THA.LOC104807457, THA.LOC104807514, THA.LOC104807559, THA.LOC104807616, THA.LOC104807790, THA.LOC104807813, THA.LOC104807828, THA.LOC104807861, THA.LOC104807887, THA.LOC104807960, THA.LOC104808077, THA.LOC104808120, THA.LOC104808282, THA.LOC104808448, THA.LOC104808626, THA.LOC104808712, THA.LOC104808720, THA.LOC104808918, THA.LOC104808969, THA.LOC104809028, THA.LOC104809055, THA.LOC104809223, THA.LOC104809257, THA.LOC104809271,
THA.LOC104809373, THA.LOC104809416, THA.LOC104809725, THA.LOC104809792, THA.LOC104809865, THA.LOC104809883, THA.LOC104809946, THA.LOC104810315, THA.LOC104810350, THA.LOC104810397, THA.LOC104810450, THA.LOC104810582, THA.LOC104810622, THA.LOC104810786, THA.LOC104810839, THA.LOC104810840, THA.LOC104810853, THA.LOC104811128, THA.LOC104811473, THA.LOC104811477, THA.LOC104811495, THA.LOC104811712, THA.LOC104811917, THA.LOC104811991, THA.LOC104812000,
THA.LOC104812090, THA.LOC104812096, THA.LOC104812152, THA.LOC104812277, THA.LOC104812290, THA.LOC104812354, THA.LOC104812390, THA.LOC104812453, THA.LOC104812473, THA.LOC104812568, THA.LOC104812700, THA.LOC104812745, THA.LOC104812905, THA.LOC104812906, THA.LOC104813024, THA.LOC104813071, THA.LOC104813084, THA.LOC104813221, THA.LOC104813456, THA.LOC104813534, THA.LOC104813609, THA.LOC104813615, THA.LOC104813968, THA.LOC104813978, THA.LOC104814011,
THA.LOC104814090, THA.LOC104814164, THA.LOC104814191, THA.LOC104814265, THA.LOC104814272, THA.LOC104814349, THA.LOC104814425, THA.LOC104814453, THA.LOC104814563, THA.LOC104814701, THA.LOC104814882, THA.LOC104814911, THA.LOC104814968, THA.LOC104815173, THA.LOC104815175, THA.LOC104815203, THA.LOC104815235, THA.LOC104815274, THA.LOC104815565, THA.LOC104815595, THA.LOC104815657, THA.LOC104815693, THA.LOC104815780, THA.LOC104815864, THA.LOC104815958,
THA.LOC104816070, THA.LOC104816149, THA.LOC104816167, THA.LOC104816190, THA.LOC104816317, THA.LOC104816336, THA.LOC104816641, THA.LOC104816685, THA.LOC104817178, THA.LOC104817201, THA.LOC104817275, THA.LOC104817307, THA.LOC104817363, THA.LOC104817483, THA.LOC104817500, THA.LOC104817606, THA.LOC104817714, THA.LOC104817732, THA.LOC104817866, THA.LOC104818161, THA.LOC104818224, THA.LOC104818251, THA.LOC104818257, THA.LOC104818277, THA.LOC104818463,
THA.LOC104818679, THA.LOC104818723, THA.LOC104818987, THA.LOC104818989, THA.LOC104819167, THA.LOC104819268, THA.LOC104819354, THA.LOC104819453, THA.LOC104819507, THA.LOC104819572, THA.LOC104819598, THA.LOC104819707, THA.LOC104819733, THA.LOC104819780, THA.LOC104819986, THA.LOC104820047, THA.LOC104820106, THA.LOC104820181, THA.LOC104820239, THA.LOC104820288, THA.LOC104820321, THA.LOC104820423, THA.LOC104820487, THA.LOC104820613, THA.LOC104820691,
THA.LOC104820826, THA.LOC104821067, THA.LOC104821098, THA.LOC104821146, THA.LOC104821210, THA.LOC104821236, THA.LOC104821422, THA.LOC104821440, THA.LOC104821464, THA.LOC104821708, THA.LOC104821725, THA.LOC104821858, THA.LOC104822042, THA.LOC104822125, THA.LOC104822180, THA.LOC104822444, THA.LOC104822461, THA.LOC104822474, THA.LOC104822729, THA.LOC104822753, THA.LOC104822810, THA.LOC104822881, THA.LOC104822911, THA.LOC104822946, THA.LOC104822959,
THA.LOC104823016, THA.LOC104823098, THA.LOC104823139, THA.LOC104823336, THA.LOC104823513, THA.LOC104823578, THA.LOC104823593, THA.LOC104823819, THA.LOC104823915, THA.LOC104823916, THA.LOC104824079, THA.LOC104824283, THA.LOC104824376, THA.LOC104824479, THA.LOC104824480, THA.LOC104824696, THA.LOC104824766, THA.LOC104824902, THA.LOC104825064, THA.LOC104825140, THA.LOC104825169, THA.LOC104825257, THA.LOC104825388, THA.LOC104825389, THA.LOC104825533,
THA.LOC104825614, THA.LOC104825686, THA.LOC104825878, THA.LOC104825940, THA.LOC104826005, THA.LOC104826031, THA.LOC104826078, THA.LOC104826332, THA.LOC104826504, THA.LOC104826516, THA.LOC104826600, THA.LOC104826721, THA.LOC104826794, THA.LOC104826858, THA.LOC104826973, THA.LOC104827054, THA.LOC104827122, THA.LOC104827183, THA.LOC104827278, THA.LOC104827454, THA.LOC104827502, THA.LOC104827576, THA.LOC104827607, THA.LOC104827752

Protein homeostasis > ubiquitin-proteasome system > ubiquitin-fold protein conjugation > ubiquitin conjugation (ubiquitylation) > polyubiquitination (20):
THA.LOC104798661, THA.LOC104799447, THA.LOC104800124, THA.LOC104802391, THA.LOC104805746, THA.LOC104805749, THA.LOC104805755, THA.LOC104805756, THA.LOC104805990, THA.LOC104807790, THA.LOC104809097, THA.LOC104810022, THA.LOC104810789, THA.LOC104812390, THA.LOC104814875, THA.LOC104816614, THA.LOC104821098, THA.LOC104822990, THA.LOC104823500, THA.LOC104827713

Protein homeostasis > ubiquitin-proteasome system > ubiquitin-fold protein conjugation > ubiquitin conjugation (ubiquitylation) > ubiquitin receptor regulatory protein (DA1) (6):
- THA.LOC104804957
- THA.LOC104809057
- THA.LOC104809143
- THA.LOC104819213
- THA.LOC104819813
- THA.LOC104824297

Identifier: 19.2.2.1
Parent bin: Protein homeostasis > ubiquitin-proteasome system > ubiquitin-fold protein conjugation
Child terms with annotated genes: Protein homeostasis > ubiquitin-proteasome system > ubiquitin-fold protein conjugation > ubiquitin conjugation (ubiquitylation) > ubiquitin-fold protein (UBQ) (5); Protein homeostasis > ubiquitin-proteasome system > ubiquitin-fold protein conjugation > ubiquitin conjugation (ubiquitylation) > ubiquitin-activating E1 protein (UBA) (3); Protein homeostasis > ubiquitin-proteasome system > ubiquitin-fold protein conjugation > ubiquitin conjugation (ubiquitylation) > ubiquitin-conjugating E2 protein (UBC) (26); Protein homeostasis > ubiquitin-proteasome system > ubiquitin-fold protein conjugation > ubiquitin conjugation (ubiquitylation) > ubiquitin-ligase E3 activities (299); Protein homeostasis > ubiquitin-proteasome system > ubiquitin-fold protein conjugation > ubiquitin conjugation (ubiquitylation) > polyubiquitination (20); Protein homeostasis > ubiquitin-proteasome system > ubiquitin-fold protein conjugation > ubiquitin conjugation (ubiquitylation) > ubiquitin receptor regulatory protein (DA1) (6)
